Membrane Lipid Metabolism in Gemella asaccharolytica KA00071
Subsystem of EMBL GEMs Gemella asaccharolytica KA00071, a genome-scale metabolic model of Gemella asaccharolytica KA00071. It holds 8 reactions and 1 gene.
The model file names no subsystems; reactions are grouped by the subsystem or pathway that their identifiers have in BiGG, VMH, KEGG or MetaCyc, so a group may be only a fragment of its pathway.

reaction | equation | compartment | EC | gene rule | PMID
ACACT1r: Acetyl-CoA C-acetyltransferase | 2 Acetyl-CoA ⇌ Acetoacetyl-CoA + CoA | cytosol | 2.3.1.9 | WP_066130413.1 | -
ACACT2r: Acetyl-CoA C-acyltransferase (butanoyl-CoA) (r) | Acetyl-CoA + Butanoyl-CoA ⇌ 3-Oxohexanoyl-CoA + CoA | cytosol | 2.3.1.9 | WP_066130413.1 | -
ACCOAC: Acetyl-CoA carboxylase | Acetyl-CoA + ATP + Bicarbonate → ADP + H+ + Malonyl-CoA + Phosphate | cytosol | 6.4.1.2 | - | -
MCOATA: Malonyl-CoA-ACP transacylase | Acyl carrier protein + Malonyl-CoA ⇌ CoA + Malonyl-[acyl-carrier protein] | cytosol | 2.3.1.86 | - | -
KAS16: 3-hydroxy-myristoyl-ACP synthesis | Dodecanoyl-ACP (n-C12:0ACP) + 2 H+ + Malonyl-[acyl-carrier protein] + NADPH → (R)-3-Hydroxytetradecanoyl-[acyl-carrier protein] + Acyl carrier protein + CO2 + NADP+ | cytosol | - | - | -
ACOAD6f: Acyl-CoA dehydrogenase (tetradecanoyl-CoA) | FAD + Tetradecanoyl-CoA (n-C14:0CoA) ⇌ FADH2 + Trans-Tetradec-2-enoyl-CoA | cytosol | 1.3.99.3 | - | -
ECOAH6: 3-hydroxyacyl-CoA dehydratase (3-hydroxytetradecanoyl-CoA) | (S)-3-Hydroxytetradecanoyl-CoA ⇌ H2O + Trans-Tetradec-2-enoyl-CoA | cytosol | 4.2.1.74 | - | -
HACD6: 3-hydroxyacyl-CoA dehydrogenase (3-oxotetradecanoyl-CoA) | 3-Oxotetradecanoyl-CoA + H+ + NADH ⇌ (S)-3-Hydroxytetradecanoyl-CoA + NAD+ | cytosol | 1.1.1.35 | - | -